# Inositol phosphate metabolism - Shouchella clausii
KEGG pathway bcl00562
Organism: Shouchella clausii (Prokaryotes > Bacteria > Bacilli > Shouchella)
Projected from a reference pathway through KEGG orthologs, so not all of it need apply to this organism.
Class: Metabolism > Carbohydrate metabolism

Reactions:
  1D-myo-Inositol 3-phosphate => myo-Inositol. 1D-myo-Inositol 3-phosphate + H2O <=> myo-Inositol + Orthophosphate (R01187, EC 3.1.3.25). Catalysed by myo-inositol-1(or 4)-monophosphatase: ABC2404.
  Inositol 1-phosphate => myo-Inositol. Inositol 1-phosphate + H2O <=> myo-Inositol + Orthophosphate (R01185, EC 3.1.3.25). Catalysed by myo-inositol-1(or 4)-monophosphatase: ABC2404.
  myo-Inositol <=> 2,4,6/3,5-Pentahydroxycyclohexanone. myo-Inositol + NAD+ <=> 2,4,6/3,5-Pentahydroxycyclohexanone + NADH + H+ (R01183, EC 1.1.1.18). Catalysed by myo-inositol 2-dehydrogenase / D-chiro-inositol 1-dehydrogenase: iolG (ABC0427).
  2,4,6/3,5-Pentahydroxycyclohexanone <=> 3D-3,5/4-Trihydroxycyclohexane-1,2-dione. 2,4,6/3,5-Pentahydroxycyclohexanone <=> 3D-3,5/4-Trihydroxycyclohexane-1,2-dione + H2O (R02782, EC 4.2.1.44). Catalysed by inosose dehydratase: iolE (ABC0426).
  3D-3,5/4-Trihydroxycyclohexane-1,2-dione => 5-Deoxy-D-glucuronate. 3D-3,5/4-Trihydroxycyclohexane-1,2-dione + H2O <=> 5-Deoxy-D-glucuronate (R08603, EC 3.7.1.22). Catalysed by 3D-(3,5/4)-trihydroxycyclohexane-1,2-dione acylhydrolase (decyclizing): iolD (ABC0425).
  5-Deoxy-D-glucuronate <=> 2-Deoxy-5-keto-D-gluconic acid (R08503, EC 5.3.1.30). Catalysed by 5-deoxy-glucuronate isomerase: iolB (ABC0423).
  2-Deoxy-5-keto-D-gluconic acid => 2-Deoxy-5-keto-D-gluconic acid 6-phosphate. 2-Deoxy-5-keto-D-gluconic acid + ATP <=> 2-Deoxy-5-keto-D-gluconic acid 6-phosphate + ADP (R05661, EC 2.7.1.92). Catalysed by 5-dehydro-2-deoxygluconokinase: iolC (ABC0424).
  2-Deoxy-5-keto-D-gluconic acid 6-phosphate => Glycerone phosphate + 3-Oxopropanoate. 2-Deoxy-5-keto-D-gluconic acid 6-phosphate <=> 3-Oxopropanoate + Glycerone phosphate (R05378, EC 4.1.2.29). Catalysed by 6-phospho-5-dehydro-2-deoxy-D-gluconate aldolase: iolJ (ABC0428).
  3-Oxopropanoate => Acetyl-CoA. 3-Oxopropanoate + CoA + NAD+ <=> Acetyl-CoA + CO2 + NADH + H+ (R00705, EC 1.2.1.18, 1.2.1.27). Catalysed by malonate-semialdehyde dehydrogenase (acetylating) / methylmalonate-semialdehyde dehydrogenase: iolA (ABC0422), ABC1809.
  3-Oxopropanoate => Acetyl-CoA. 3-Oxopropanoate + CoA + NADP+ <=> Acetyl-CoA + CO2 + NADPH + H+ (R00706, EC 1.2.1.18). Catalysed by malonate-semialdehyde dehydrogenase (acetylating) / methylmalonate-semialdehyde dehydrogenase: iolA, ABC1809.
  Glycerone phosphate => D-Glyceraldehyde 3-phosphate. D-Glyceraldehyde 3-phosphate <=> Glycerone phosphate (R01015, EC 5.3.1.1). Catalysed by triosephosphate isomerase (TIM): tpi (ABC3019).
  myo-Inositol 4-phosphate => myo-Inositol. myo-Inositol 4-phosphate + H2O <=> myo-Inositol + Orthophosphate (R01186, EC 3.1.3.25). Catalysed by myo-inositol-1(or 4)-monophosphatase: ABC2404.
  1D-chiro-Inositol <=> 1-Keto-D-chiro-inositol. 1D-chiro-Inositol + NAD+ <=> 1-Keto-D-chiro-inositol + NADH + H+ (R09951, EC 1.1.1.369). Catalysed by myo-inositol 2-dehydrogenase / D-chiro-inositol 1-dehydrogenase: iolG.
  scyllo-Inositol <=> 2,4,6/3,5-Pentahydroxycyclohexanone. scyllo-Inositol + NAD+ <=> 2,4,6/3,5-Pentahydroxycyclohexanone + NADH + H+ (R09953, EC 1.1.1.370). Catalysed by scyllo-inositol 2-dehydrogenase (NAD+): ABC0429.
  scyllo-Inositol <=> 2,4,6/3,5-Pentahydroxycyclohexanone. scyllo-Inositol + NADP+ <=> 2,4,6/3,5-Pentahydroxycyclohexanone + NADPH + H+ (R09954, EC 1.1.1.-). Catalysed by scyllo-inositol 2-dehydrogenase (NADP+): ABC2010.

Compounds on the reference map, across all species:
Acetyl-CoA; D-Glucose 6-phosphate; Glycerone phosphate; D-Glyceraldehyde 3-phosphate; myo-Inositol; D-Glucuronate; 3-Oxopropanoate; D-Tagaturonate; 1,2-Diacyl-sn-glycerol; 2,4,6/3,5-Pentahydroxycyclohexanone; Inositol 1-phosphate; 1-Phosphatidyl-D-myo-inositol; Phytic acid; 1D-myo-Inositol 1,4-bisphosphate; 1D-myo-Inositol 1,3,4-trisphosphate; D-myo-Inositol 1,4,5-trisphosphate; 1D-myo-Inositol 1,3,4,5-tetrakisphosphate; 1-Phosphatidyl-1D-myo-inositol 4-phosphate; 1D-myo-Inositol 1,3,4,5,6-pentakisphosphate; myo-Inositol 4-phosphate; D-Bornesitol; L-Bornesitol; 1D-myo-Inositol 3-phosphate; D-myo-Inositol 1,3-bisphosphate; D-myo-Inositol 3,4-bisphosphate; 3D-3,5/4-Trihydroxycyclohexane-1,2-dione; 1D-myo-Inositol 1,3,4,6-tetrakisphosphate; 1D-myo-Inositol 3,4,5,6-tetrakisphosphate; 1-Phosphatidyl-1D-myo-inositol 3-phosphate; D-myo-Inositol 1,2,4,5,6-pentakisphosphate; Inositol 1,2,3,5,6-pentakisphosphate; 1-Phosphatidyl-D-myo-inositol 4,5-bisphosphate; Phosphatidylinositol-3,4,5-trisphosphate; scyllo-Inositol; 2-Deoxy-5-keto-D-gluconic acid; 2-Deoxy-5-keto-D-gluconic acid 6-phosphate; 1-Phosphatidyl-1D-myo-inositol 3,4-bisphosphate; 1D-myo-Inositol 1,4,5,6-tetrakisphosphate; 1-Phosphatidyl-1D-myo-inositol 3,5-bisphosphate; 1-Phosphatidyl-1D-myo-inositol 5-phosphate; 5-Deoxy-D-glucuronate; CDP-1L-myo-inositol; Bis(1L-myo-inositol)-3,1'-phosphate 1-phosphate; 1D-chiro-Inositol; 1-Keto-D-chiro-inositol; 3-Dehydro-scyllo-inosose; 5-Dehydro-L-gluconate

Related pathways:
  Glycolysis / Gluconeogenesis; Citrate cycle (TCA cycle); Pentose and glucuronate interconversions; Glycerophospholipid metabolism
